Pathway: Glycerophospholipid metabolism - Paracoccus contaminans
KEGG pathway pcon00564
Organism: Paracoccus contaminans (Prokaryotes > Bacteria > Alphaproteobacteria > Paracoccus)
Genes are placed on KEGG's reference pathway by orthology. The organism may not use every step.
Class: Metabolism > Lipid metabolism

## Phosphatidylcholine (PC) biosynthesis, PE => PC (module M00091, complete in this genome)
(1) Phosphatidylethanolamine => Phosphatidyl-N-methylethanolamine. S-Adenosyl-L-methionine + Phosphatidylethanolamine <=> S-Adenosyl-L-homocysteine + Phosphatidyl-N-methylethanolamine (R02056, EC 2.1.1.17). Catalysed by phosphatidylethanolamine/phosphatidyl-N-methylethanolamine N-methyltransferase: B0A89_01775.
(2) Phosphatidyl-N-methylethanolamine => Phosphatidyl-N-dimethylethanolamine. S-Adenosyl-L-methionine + Phosphatidyl-N-methylethanolamine <=> S-Adenosyl-L-homocysteine + Phosphatidyl-N-dimethylethanolamine (R03424, EC 2.1.1.71). Catalysed by phosphatidylethanolamine/phosphatidyl-N-methylethanolamine N-methyltransferase: B0A89_01775.
(3) Phosphatidyl-N-dimethylethanolamine => Phosphatidylcholine. S-Adenosyl-L-methionine + Phosphatidyl-N-dimethylethanolamine <=> S-Adenosyl-L-homocysteine + Phosphatidylcholine (R01320, EC 2.1.1.71). Catalysed by phosphatidylethanolamine/phosphatidyl-N-methylethanolamine N-methyltransferase: B0A89_01775.

## Further reactions
  Phosphatidate => CDP-diacylglycerol. CTP + Phosphatidate <=> Diphosphate + CDP-diacylglycerol (R01799, EC 2.7.7.41). Catalysed by phosphatidate cytidylyltransferase: B0A89_10125.
  sn-Glycerol 3-phosphate <=> Glycerone phosphate. sn-Glycerol 3-phosphate + NAD+ <=> Glycerone phosphate + NADH + H+ (R00842, EC 1.1.1.94). Catalysed by glycerol-3-phosphate dehydrogenase (NAD(P)+): B0A89_03170.
  1-Acyl-sn-glycerol 3-phosphate => Phosphatidate. Phosphatidate + CoA <=> 1-Acyl-sn-glycerol 3-phosphate + Acyl-CoA (R02241, EC 2.3.1.51). Catalysed by 1-acyl-sn-glycerol-3-phosphate acyltransferase: B0A89_03275.
  sn-Glycerol 3-phosphate <=> Glycerone phosphate. sn-Glycerol 3-phosphate + NADP+ <=> Glycerone phosphate + NADPH + H+ (R00844, EC 1.1.1.94). Catalysed by glycerol-3-phosphate dehydrogenase (NAD(P)+): B0A89_03170.
  sn-Glycerol 3-phosphate <=> Glycerone phosphate. sn-Glycerol 3-phosphate + FAD <=> Glycerone phosphate + FADH2 (R00848, EC 1.1.5.3). Catalysed by glycerol-3-phosphate dehydrogenase: B0A89_14150.
  sn-Glycerol 3-phosphate => 1-Acyl-sn-glycerol 3-phosphate. Acyl phosphate + sn-Glycerol 3-phosphate <=> 1-Acyl-sn-glycerol 3-phosphate + Orthophosphate (R12241, EC 2.3.1.275). Catalysed by acyl phosphate:glycerol-3-phosphate acyltransferase: B0A89_07425.
  CDP-diacylglycerol => Phosphatidylglycerophosphate. CDP-diacylglycerol + sn-Glycerol 3-phosphate <=> CMP + Phosphatidylglycerophosphate (R01801, EC 2.7.8.5). Catalysed by CDP-diacylglycerol---glycerol-3-phosphate 3-phosphatidyltransferase: B0A89_02985.
  Phosphatidylglycerophosphate => Phosphatidylglycerol. Phosphatidylglycerophosphate + H2O <=> Phosphatidylglycerol + Orthophosphate (R02029, EC 3.1.3.27). Catalysed by phosphatidylglycerophosphatase A: B0A89_13370.
  Phosphatidylglycerol => Cardiolipin. Phosphatidylglycerol + Phosphatidylethanolamine <=> Cardiolipin + Ethanolamine (R11062, EC 2.7.8.-). Catalysed by cardiolipin synthase C: B0A89_08075.
  CDP-diacylglycerol => Phosphatidylcholine. CDP-diacylglycerol + Choline <=> CMP + Phosphatidylcholine (R05794, EC 2.7.8.24). Catalysed by phosphatidylcholine synthase: B0A89_03865.

## Other genes on the map
  B0A89_09795: alpha/beta hydrolase [K01048; EC 3.1.1.5]

## Modules complete in this genome
  Phosphatidylcholine (PC) biosynthesis, PE => PC (M00091)
